Organism: Pardalotus punctatus. Proteins placed by automatic annotation (unreviewed entries).

Sub-pathway: N-formimidoyl-L-glutamate from L-histidine
Step 1 of 3: histidine ammonia-lyase (EC 4.3.1.3). Genes: Hal (PARPUN_R07104, A0A7L3IKC3)
  L-histidine = trans-urocanate + NH4(+) [RHEA:21232]
Step 3 of 3: imidazolonepropionase (EC 3.5.2.7). Genes: Amdhd1 (PARPUN_R11441, A0A7L3IL80)
  4-imidazolone-5-propanoate + H2O = N-formimidoyl-L-glutamate [RHEA:23660]

Not placed at a step:
Other members. Genes: Ftcd (PARPUN_R11174, A0A7L3HRJ7)

Pathway: L-histidine degradation into L-glutamate (amino-acid degradation) in Pardalotus punctatus.
